# Myxococcus xanthus MC3.5.9c15

Carbohydrate-active enzymes of this genome, by CAZy family (locus or protein name [GenBank protein]).
Taxonomy ID: 34
Lineage: cellular organisms; Bacteria; Pseudomonadati; Myxococcota; Myxococcia; Myxococcales; Cystobacterineae; Myxococcaceae; Myxococcus
Glycoside Hydrolases (GH) in 53 proteins; GlycosylTransferases (GT) in 73 proteins; Polysaccharide Lyases (PL) in 5 proteins; Carbohydrate Esterases (CE) in 3 proteins; Auxiliary Activitys (AA) in 1 proteins; Carbohydrate-Binding Modules (CBM) in 37 proteins

GH1 (2): BHS09_31685 [QDE71170.1]; BHS09_32880 [QDE71394.1]
GH3 (1): BHS09_33185 [QDE71451.1]
GH5 (1): BHS09_20040 [QDE69082.1]
GH13 (4): BHS09_18165 [QDE68751.1]; BHS09_07575 [QDE72324.1]; BHS09_18225 [QDE68761.1]; BHS09_18160 [QDE68750.1]
GH13+CBM20 (1): BHS09_27010 [QDE70328.1]
GH15 (3): BHS09_35835 [QDE71924.1]; BHS09_37095 [QDE72145.1]; BHS09_00225 [QDE65559.1]
GH16 (1): BHS09_32855 [QDE71389.1]
GH16+CBM61 (1): BHS09_23865 [QDE69771.1]
GH18 (1): BHS09_10865 [QDE67446.1]
GH23 (8): BHS09_22860 [QDE69592.1]; BHS09_00980 [QDE65694.1]; BHS09_14895 [QDE68165.1]; BHS09_16460 [QDE68448.1]; BHS09_16375 [QDE68431.1]; BHS09_00505 [QDE65608.1]; BHS09_19850 [QDE69047.1]; BHS09_32005 [QDE71230.1]
GH23+CBM50+CBM50+CBM50 (1): BHS09_28480 [QDE70586.1]
GH43 (1): BHS09_26430 [QDE70222.1]
GH44 (1): BHS09_37270 [QDE72787.1]
GH57 (1): BHS09_14445 [QDE68086.1]
GH71 (1): BHS09_31530 [QDE71142.1]
GH77 (2): BHS09_02690 [QDE65990.1]; BHS09_32470 [QDE71317.1]
GH102 (1): BHS09_36600 [QDE72063.1]
GH123 (1): BHS09_12695 [QDE67774.1]
GH128 (1): BHS09_21065 [QDE72542.1]
GH171 (1): BHS09_20605 [QDE69180.1]
GH183+CBMnc+CBMnc (1): BHS09_22750 [QDE69573.1]
GH186 (1): BHS09_11440 [QDE67542.1]
GH191 (1): BHS09_31605 [QDE71155.1]
GHnc (1): BHS09_36670 [QDE72077.1]
GT1 (3): BHS09_06935 [QDE66767.1]; BHS09_03000 [QDE66048.1]; BHS09_01465 [QDE65782.1]
GT2 (19): BHS09_34015 [QDE71604.1]; BHS09_11430 [QDE67540.1]; BHS09_22815 [QDE69585.1]; BHS09_17050 [QDE68553.1]; BHS09_26810 [QDE70292.1]; BHS09_04490 [QDE66313.1]; BHS09_37260 [QDE72170.1]; BHS09_05345 [QDE66476.1]; BHS09_07020 [QDE66784.1]; BHS09_09255 [QDE67164.1]; BHS09_23370 [QDE69678.1]; BHS09_05340 [QDE66475.1]; BHS09_37170 [QDE72156.1]; BHS09_26975 [QDE70321.1]; BHS09_22805 [QDE69584.1]; BHS09_17120 [QDE68566.1]; BHS09_11305 [QDE67520.1]; BHS09_28725 [QDE70631.1]; BHS09_05280 [QDE66463.1]
GT2+GT2+GT4 (1): BHS09_22825 [QDE69587.1]
GT4 (27): BHS09_36065 [QDE71966.1]; BHS09_14435 [QDE68084.1]; BHS09_05295 [QDE66466.1]; BHS09_14095 [QDE68020.1]; BHS09_17835 [QDE68690.1]; BHS09_15970 [QDE68355.1]; BHS09_23335 (fragment) [QDE69673.1]; BHS09_37250 [QDE72168.1]; BHS09_26795 [QDE72613.1]; BHS09_05320 [QDE66471.1]; BHS09_31710 [QDE71175.1]; BHS09_36060 [QDE71965.1]; BHS09_05325 [QDE66472.1]; BHS09_03945 [QDE66219.1]; BHS09_23340 [QDE69674.1]; BHS09_37230 [QDE72165.1]; BHS09_11325 [QDE67523.1]; BHS09_14615 [QDE68118.1]; BHS09_14090 [QDE72441.1]; BHS09_05290 [QDE66465.1]; BHS09_05310 [QDE66469.1]; BHS09_31130 [QDE71072.1]; BHS09_05305 [QDE66468.1]; BHS09_15965 [QDE68354.1]; BHS09_05370 [QDE66481.1]; BHS09_05315 [QDE66470.1]; BHS09_22790 [QDE69581.1]
GT4+GT2 (1): BHS09_22800 [QDE69583.1]
GT4+GT4 (1): BHS09_26800 [QDE70290.1]
GT5 (1): BHS09_06385 [QDE66665.1]
GT9 (1): BHS09_23315 [QDE69670.1]
GT19 (1): BHS09_23365 [QDE69677.1]
GT20 (1): BHS09_06120 [QDE66616.1]
GT21 (1): BHS09_23740 [QDE69747.1]
GT26 (1): BHS09_37275 [QDE72172.1]
GT28 (1): BHS09_28040 [QDE72636.1]
GT30 (1): BHS09_23345 [QDE69675.1]
GT35 (1): BHS09_29165 [QDE70715.1]
GT51 (4): BHS09_29565 [QDE70788.1]; BHS09_26605 [QDE70255.1]; BHS09_25960 [QDE72600.1]; BHS09_11605 [QDE67571.1]
GT119 (2): BHS09_12745 [QDE67784.1]; BHS09_28045 [QDE70506.1]
GT121 (1): BHS09_14610 [QDE68117.1]
GTnc (3): BHS09_25915 [QDE70139.1]; BHS09_09200 [QDE72355.1]; BHS09_26990 [QDE70324.1]
PL9 (1): BHS09_31305 [QDE71105.1]
PL12 (1): BHS09_12955 [QDE67822.1]
PLnc (3): BHS09_24435 [QDE69873.1]; BHS09_14720 [QDE68137.1]; BHS09_34455 [QDE71684.1]
CE1 (1): BHS09_00090 [QDE65535.1]
CE11 (1): BHS09_24930 [QDE69961.1]
CEnc+CBM8 (1): BHS09_07320 [QDE66841.1]
AA10+CBM73 (1): BHS09_14170 [QDE68035.1]
CBM4+GH6 (1): BHS09_23955 [QDE69787.1]
CBM8+GH18 (2): BHS09_08065 [QDE66968.1]; BHS09_06235 [QDE66637.1]
CBM12+GH18 (2): BHS09_30050 [QDE70878.1]; BHS09_14130 [QDE68027.1]
CBM13 (1): BHS09_27345 [QDE70382.1]
CBM13+GH19 (1): BHS09_22450 [QDE69519.1]
CBM32 (4): BHS09_02755 [QDE66002.1]; BHS09_13910 [QDE67987.1]; BHS09_26470 [QDE70229.1]; BHS09_24695 [QDE69919.1]
CBM32+CBM32+GH3+CBM32 (1): BHS09_35450 [QDE72749.1]
CBM47 (1): BHS09_17960 [QDE68711.1]
CBM48+GH13 (6): BHS09_27020 [QDE70330.1]; BHS09_07580 [QDE66883.1]; BHS09_02105 [QDE65894.1]; BHS09_02750 [QDE66001.1]; BHS09_18150 [QDE68748.1]; BHS09_26940 [QDE70314.1]
CBM50 (8): BHS09_10965 [QDE67463.1]; BHS09_02055 [QDE65884.1]; BHS09_26295 [QDE70200.1]; BHS09_14475 [QDE68092.1]; BHS09_27420 [QDE70394.1]; BHS09_21080 [QDE69267.1]; BHS09_21920 [QDE69422.1]; BHS09_02865 [QDE66023.1]
CBM50+CBM50+CBM50+GH19 (1): BHS09_37005 [QDE72128.1]
CBM50+GH23 (1): BHS09_11090 [QDE67486.1]
CBM56 (1): BHS09_18280 [QDE68771.1]
CBM63 (1): BHS09_17590 [QDE68647.1]